MapMan bin: Chromatin organisation > post-translational histone modification > PRC1 bifunctional histone ubiquitination and methylation reader complex > associated factors
Species: Glycine max
Database: MapMan bin assignment (MapMan store resource 533)
Identifier: 12.3.4.2
Parent bin: Chromatin organisation > post-translational histone modification > PRC1 bifunctional histone ubiquitination and methylation reader complex
Child terms with annotated genes: Chromatin organisation > post-translational histone modification > PRC1 bifunctional histone ubiquitination and methylation reader complex > associated factors > methylation reader (SHL/EBS) (7); Chromatin organisation > post-translational histone modification > PRC1 bifunctional histone ubiquitination and methylation reader complex > associated factors > methylation reader (Alfin) (21); Chromatin organisation > post-translational histone modification > PRC1 bifunctional histone ubiquitination and methylation reader complex > associated factors > regulatory protein (VAL) (8); Chromatin organisation > post-translational histone modification > PRC1 bifunctional histone ubiquitination and methylation reader complex > associated factors > regulatory protein (EMF1) (3); Chromatin organisation > post-translational histone modification > PRC1 bifunctional histone ubiquitination and methylation reader complex > associated factors > regulatory protein (VRN1) (4)

Chromatin organisation > post-translational histone modification > PRC1 bifunctional histone ubiquitination and methylation reader complex > associated factors > methylation reader (SHL/EBS) (7):
glyma.18g146400, LOC100526926, LOC100778353, LOC100787968, LOC100800806, LOC100800993, LOC100810424

Chromatin organisation > post-translational histone modification > PRC1 bifunctional histone ubiquitination and methylation reader complex > associated factors > methylation reader (Alfin) (21):
- LOC100817101 (PHD finger protein ALFIN-LIKE 2)
- LOC100170698 (PHD5)
- LOC100500110 (PHD finger protein Alfin-like)
- glyma.17g225200
- LOC100777146 (PHD finger superfamily protein)
- LOC100779170 (PHD finger protein ALFIN-LIKE 1-like)
- glyma.12g153100
- PHD4 (PHD finger superfamily protein)
- LOC100807826 (PHD finger protein Alfin1)
- LOC100794662 (PHD finger protein ALFIN-LIKE 5-like)
- LOC100801343 (PHD finger protein ALFIN-LIKE 2)
- glyma.02g177400
- glyma.04g054700
- LOC100793126 (PHD finger protein ALFIN-LIKE 1-like)
- LOC100170695 (PHD2)
- LOC100170696 (PHD finger protein)
- LOC100170700 (PHD1)
- LOC100784077 (PHD finger protein ALFIN-LIKE 2)
- PHD6 (PHD finger protein GmPHD6)
- LOC100782478 (PHD finger protein ALFIN-LIKE 2)
- LOC100819621 (PHD finger protein ALFIN-LIKE 2)

Chromatin organisation > post-translational histone modification > PRC1 bifunctional histone ubiquitination and methylation reader complex > associated factors > regulatory protein (VAL) (8):
LOC100778833, LOC100782114, LOC100782543, LOC100789085, LOC100789147, LOC100789848, LOC100799429, LOC100807252

Chromatin organisation > post-translational histone modification > PRC1 bifunctional histone ubiquitination and methylation reader complex > associated factors > regulatory protein (EMF1) (3):
- LOC100811989 (protein EMBRYONIC FLOWER 1)
- LOC100813480 (protein EMBRYONIC FLOWER 1)
- LOC102669309 (uncharacterized LOC102669309)

Chromatin organisation > post-translational histone modification > PRC1 bifunctional histone ubiquitination and methylation reader complex > associated factors > regulatory protein (VRN1) (4):
- LOC100806715 (B3 domain-containing transcription factor VRN1)
- LOC100789352 (B3 domain-containing transcription factor VRN1)
- LOC100813285 (B3 domain-containing transcription factor VRN1)
- LOC100815020 (B3 domain-containing transcription factor VRN1)
